Protoporphyrin-IX biosynthesis in Neurospora tetrasperma FGSC 2508

Class: Porphyrin-containing compound metabolism. Proteins placed by automatic annotation (unreviewed entries).

Sub-pathway: 5-aminolevulinate from glycine
Step 1 of 1: 5-aminolevulinate synthase (EC 2.3.1.37). Genes: NEUTE1DRAFT_146158 (F8MLH1)
  succinyl-CoA + glycine + H(+) = 5-aminolevulinate + CO2 + CoA [RHEA:12921]

Sub-pathway: coproporphyrinogen-III from 5-aminolevulinate
Step 1 of 4: porphobilinogen synthase (EC 4.2.1.24). Genes: NEUTE1DRAFT_120121 (F8MB94)
  2 5-aminolevulinate = porphobilinogen + 2 H2O + H(+) [RHEA:24064]
Step 2 of 4: hydroxymethylbilane synthase (EC 2.5.1.61). Genes: NEUTE1DRAFT_128191 (F8MEX3)
  4 porphobilinogen + H2O = hydroxymethylbilane + 4 NH4(+) [RHEA:13185]
Step 4 of 4: uroporphyrinogen decarboxylase (EC 4.1.1.37). Genes: NEUTE1DRAFT_93266 (F8MZK8)
  uroporphyrinogen III + 4 H(+) = coproporphyrinogen III + 4 CO2 [RHEA:19865]
  uroporphyrinogen I + 4 H(+) = coproporphyrinogen I + 4 CO2 [RHEA:31239]

Sub-pathway: protoporphyrin-IX from protoporphyrinogen-IX
Step 1 of 1: protoporphyrinogen oxidase (EC 1.3.3.4). Genes: NEUTE1DRAFT_90806 (F8N2L0)
  protoporphyrinogen IX + 3 O2 = protoporphyrin IX + 3 H2O2 [RHEA:25576]

Not placed at a step:
Other members. Genes: NEUTE1DRAFT_117294 (F8MPP9), NEUTE1DRAFT_131286 (F8MU85)
